AGORA2 Escherichia coli ERR2221222: Inositol phosphate metabolism
Organism: Escherichia coli ERR2221222
3 reactions and 1 gene.

1. Myo-Inositol 1-Phosphatase (MI1PP), EC 3.1.3.25
   Water + 1D-myo-inositol 1-phosphate(2-) => myo-inositol + hydrogenphosphate  (cytosol)
   Genes: ERR2221222.contigs.RAST.CDS.2085

2. Myo-Inositol 3-Phosphatase (MI3PP), EC 3.1.3.25
   Water + 1D-myo-inositol 3-phosphate(2-) => myo-inositol + hydrogenphosphate  (cytosol)
   Genes: ERR2221222.contigs.RAST.CDS.2085

3. Myo-Inositol 4-Phosphatase (MI4PP), EC 3.1.3.25
   Water + 1D-myo-inositol 4-phosphate(2-) => myo-inositol + hydrogenphosphate  (cytosol)
   Genes: ERR2221222.contigs.RAST.CDS.2085